Organism: Manihot esculenta
Source: MapMan bin assignment (MapMan store resource 540)

Genes assigned to this bin (1):
- manes.s101400

MapMan bin: Cell division > DNA replication > preinitiation > MCM replicative DNA helicase complex > component MCM4
Identifier: 13.1.1.2.3
Parent bin: Cell division > DNA replication > preinitiation > MCM replicative DNA helicase complex
